DTDP-L-rhamnose biosynthesis in Allosediminivita pacifica

Class: Carbohydrate biosynthesis. Proteins placed by automatic annotation (unreviewed entries).

Member: dTDP-4-dehydrorhamnose 3,5-epimerase (EC 5.1.3.13). Genes: C8N44_13428 (A0A2T6A987), C8N44_103121 (A0A2T6B5P9)
  dTDP-4-dehydro-6-deoxy-alpha-D-glucose = dTDP-4-dehydro-beta-L-rhamnose [RHEA:16969]
Member: dTDP-4-dehydrorhamnose reductase (EC 1.1.1.133). Genes: C8N44_13430 (A0A2T6A990)
  dTDP-beta-L-rhamnose + NADP(+) = dTDP-4-dehydro-beta-L-rhamnose + NADPH + H(+) [RHEA:21796]
